# Cyanoamino acid metabolism - Prunus persica (peach)
KEGG pathway pper00460
Organism: Prunus persica (peach) (Eukaryotes > Plants > Eudicots > Rose family)
Genes are placed on KEGG's reference pathway by orthology. The organism may not use every step.
Class: Metabolism > Metabolism of other amino acids

Reactions:
  Formamide => Ammonia. Formamide + H2O <=> Formate + Ammonia (R00524, EC 3.5.1.49). Catalysed by formamidase: 18772580.
  Hydrogen cyanide + L-Cysteine => 3-Cyano-L-alanine. L-Cysteine + Hydrogen cyanide <=> Hydrogen sulfide + 3-Cyano-L-alanine (R03524, EC 4.4.1.9). Catalysed by L-3-cyanoalanine synthase/ cysteine synthase: 18786519.
  3-Cyano-L-alanine => L-Aspartate. 3-Cyano-L-alanine + 2 H2O <=> L-Aspartate + Ammonia (R00486, EC 3.5.5.4). Catalysed by beta-cyano-L-alanine hydratase/nitrilase: 18770202, 18774569.
  L-Asparagine => L-Aspartate. L-Asparagine + H2O <=> L-Aspartate + Ammonia (R00485, EC 3.5.1.1). Catalysed by L-asparaginase / beta-aspartyl-peptidase: 18775774, 18792423.
  3-Cyano-L-alanine => L-Asparagine. L-Asparagine <=> 3-Cyano-L-alanine + H2O (R01267, EC 3.5.5.4, 4.2.1.65). Catalysed by beta-cyano-L-alanine hydratase/nitrilase: 18770202, 18774569.
  3-Cyano-L-alanine => gamma-Glutamyl-beta-cyanoalanine. 3-Cyano-L-alanine + L-Glutamate <=> gamma-Glutamyl-beta-cyanoalanine + H2O (R03970, EC 2.3.2.2). Catalysed by gamma-glutamyltranspeptidase / glutathione hydrolase / leukotriene-C4 hydrolase: 18772755, 18771318.
  3-Aminopropiononitrile => gamma-Glutamyl-beta-aminopropiononitrile. 3-Aminopropiononitrile + L-Glutamate <=> gamma-Glutamyl-beta-aminopropiononitrile + H2O (R03971, EC 2.3.2.2). Catalysed by gamma-glutamyltranspeptidase / glutathione hydrolase / leukotriene-C4 hydrolase: 18772755, 18771318.
  Dhurrin => (S)-4-Hydroxymandelonitrile. Dhurrin + H2O <=> (S)-4-Hydroxymandelonitrile + beta-D-Glucose (R10035, EC 3.2.1.21). Catalysed by beta-glucosidase: 18792862, 18775538, 18770798, 18770404, 18773605, 18768044, 18773165, 18773710, 18775350, 18785825, 18774589, 18778261, 18773790, 18786590, 18787638, 18773544, 18790233, 18776767; beta-glucosidase: 18786784, 18786211, 18787238, 18775509, 18773440, 18774793, 18771678, 18773178, 18774307; beta-glucosidase: 18777625, 18779132, 18778439.
  Glycine <=> L-Serine. 5,10-Methylenetetrahydrofolate + Glycine + H2O <=> Tetrahydrofolate + L-Serine (R00945, EC 2.1.2.1). Catalysed by glycine hydroxymethyltransferase: 18766436, 18781854, 18774648, 18793358, 18792728, 18791514, 18792086.
  (E)-Phenylacetaldoxime <=> (Z)-Phenylacetaldehyde oxime (R10041, EC 1.14.14.44). Catalysed by phenylacetaldehyde oxime monooxygenase: 18776644.
  (Z)-Phenylacetaldehyde oxime => Phenylacetonitrile. (Z)-Phenylacetaldehyde oxime <=> Phenylacetonitrile + H2O (R07638, EC 1.14.14.44). Catalysed by phenylacetaldehyde oxime monooxygenase: 18776644.
  Phenylacetonitrile => Mandelonitrile. Phenylacetonitrile + [Reduced NADPH---hemoprotein reductase] + Oxygen <=> Mandelonitrile + [Oxidized NADPH---hemoprotein reductase] + H2O (R11733, EC 1.14.14.44). Catalysed by phenylacetaldehyde oxime monooxygenase: 18776644.
  Mandelonitrile => Hydrogen cyanide. Mandelonitrile <=> Hydrogen cyanide + Benzaldehyde (R01767, EC 4.1.2.10). Catalysed by (R)-mandelonitrile lyase: 18790921, 109946533, 109946273, 109948219, 18788307, 18788267, 18789360, 109946518, 18790170, 109946737, 109946707, 18792970, 109946708, 109948555, 18792725.
  Mandelonitrile => Prunasin. Mandelonitrile + UDP-glucose <=> Prunasin + UDP (R10638, EC 2.4.1.354). Catalysed by (R)-mandelonitrile beta-glucosyltransferase: 18788923.
  Prunasin => Mandelonitrile. Prunasin + H2O <=> Mandelonitrile + D-Glucose (R02558, EC 3.2.1.118, 3.2.1.21). Catalysed by beta-glucosidase: 18792862, 18775538, 18770798, 18770404, 18773605, 18768044, 18773165, 18773710, 18775350, 18785825, 18774589, 18778261, 18773790, 18786590, 18787638, 18773544, 18790233, 18776767; beta-glucosidase: 18786784, 18786211, 18787238, 18775509, 18773440, 18774793, 18771678, 18773178, 18774307; beta-glucosidase: 18777625, 18779132, 18778439; prunasin beta-glucosidase: 18773594, 18775073, 18773316, 18783761, 18773978, 18773049, 18773503, 18773553.
  Amygdalin => Prunasin. Prunasin + D-Glucose <=> Amygdalin + H2O (R02985, EC 3.2.1.117, 3.2.1.21). Catalysed by beta-glucosidase: 18792862, 18775538, 18770798, 18770404, 18773605, 18768044, 18773165, 18773710, 18775350, 18785825, 18774589, 18778261, 18773790, 18786590, 18787638, 18773544, 18790233, 18776767; beta-glucosidase: 18786784, 18786211, 18787238, 18775509, 18773440, 18774793, 18771678, 18773178, 18774307; beta-glucosidase: 18777625, 18779132, 18778439; amygdalin beta-glucosidase: 18770404, 18770931.
  Lotaustralin => (2R)-2-Hydroxy-2-methylbutanenitrile. Lotaustralin + H2O <=> (2R)-2-Hydroxy-2-methylbutanenitrile + beta-D-Glucose (R10039, EC 3.2.1.21). Catalysed by beta-glucosidase: 18792862, 18775538, 18770798, 18770404, 18773605, 18768044, 18773165, 18773710, 18775350, 18785825, 18774589, 18778261, 18773790, 18786590, 18787638, 18773544, 18790233, 18776767; beta-glucosidase: 18786784, 18786211, 18787238, 18775509, 18773440, 18774793, 18771678, 18773178, 18774307; beta-glucosidase: 18777625, 18779132, 18778439.
  Linamarin => Acetone cyanohydrin. Linamarin + H2O <=> Acetone cyanohydrin + beta-D-Glucose (R10040, EC 3.2.1.21). Catalysed by beta-glucosidase: 18792862, 18775538, 18770798, 18770404, 18773605, 18768044, 18773165, 18773710, 18775350, 18785825, 18774589, 18778261, 18773790, 18786590, 18787638, 18773544, 18790233, 18776767; beta-glucosidase: 18786784, 18786211, 18787238, 18775509, 18773440, 18774793, 18771678, 18773178, 18774307; beta-glucosidase: 18777625, 18779132, 18778439.
